L-tryptophan biosynthesis in Hymenobacter nivis

Class: Amino-acid biosynthesis. Proteins placed by automatic annotation (unreviewed entries).

Sub-pathway: L-tryptophan from chorismate
Step 2 of 5: anthranilate phosphoribosyltransferase (EC 2.4.2.18). Genes: trpD (DDQ68_07260, A0A2Z3GN03), trpD (EAH73_20185, A0A502GJM2)
  N-(5-phospho-beta-D-ribosyl)anthranilate + diphosphate = 5-phospho-alpha-D-ribose 1-diphosphate + anthranilate [RHEA:11768]
Step 3 of 5: phosphoribosylanthranilate isomerase (EC 5.3.1.24). Genes: trpF (DDQ68_07270, A0A2Z3GHY0), trpF (EAH73_20175, A0A502GK84)
  N-(5-phospho-beta-D-ribosyl)anthranilate = 1-(2-carboxyphenylamino)-1-deoxy-D-ribulose 5-phosphate [RHEA:21540]
Step 4 of 5: indole-3-glycerol-phosphate synthase (EC 4.1.1.48). Genes: DDQ68_07265 (A0A2Z3GLI8), trpC (EAH73_20180, A0A502GIY0)
  1-(2-carboxyphenylamino)-1-deoxy-D-ribulose 5-phosphate + H(+) = (1S,2R)-1-C-(indol-3-yl)glycerol 3-phosphate + CO2 + H2O [RHEA:23476]
Step 5 of 5: tryptophan synthase (EC 4.2.1.20). Genes: trpB (DDQ68_07275, A0A2Z3GFS7), trpA (DDQ68_07280, A0A2Z3GV79), trpB (EAH73_20170, A0A502GHY3), trpA (EAH73_20165, A0A502GJS1)
  (1S,2R)-1-C-(indol-3-yl)glycerol 3-phosphate + L-serine = D-glyceraldehyde 3-phosphate + L-tryptophan + H2O [RHEA:10532]
